A KEGG organism pathway
Organism: Clavibacter michiganensis subsp. michiganensis (Prokaryotes > Bacteria > Actinomycetota > Clavibacter)
Projected from a reference pathway through KEGG orthologs, so not all of it need apply to this organism.

Reactions
* 1D-myo-Inositol 3-phosphate => myo-Inositol. 1D-myo-Inositol 3-phosphate + H2O <=> myo-Inositol + Orthophosphate (R01187, EC 3.1.3.25). Catalysed by myo-inositol-1(or 4)-monophosphatase: CMM_1896, suhB (CMM_2799).
* 1-Phosphatidyl-D-myo-inositol => Inositol 1-phosphate. 1-Phosphatidyl-D-myo-inositol + H2O <=> Inositol 1-phosphate + 1,2-Diacyl-sn-glycerol (R03332, EC 3.1.4.3). Catalysed by phospholipase C: CMM_0504.
* Inositol 1-phosphate => myo-Inositol. Inositol 1-phosphate + H2O <=> myo-Inositol + Orthophosphate (R01185, EC 3.1.3.25). Catalysed by myo-inositol-1(or 4)-monophosphatase: CMM_1896, suhB.
* 2,4,6/3,5-Pentahydroxycyclohexanone <=> 3D-3,5/4-Trihydroxycyclohexane-1,2-dione. 2,4,6/3,5-Pentahydroxycyclohexanone <=> 3D-3,5/4-Trihydroxycyclohexane-1,2-dione + H2O (R02782, EC 4.2.1.44). Catalysed by inosose dehydratase: CMM_0794.
* 3D-3,5/4-Trihydroxycyclohexane-1,2-dione => 5-Deoxy-D-glucuronate. 3D-3,5/4-Trihydroxycyclohexane-1,2-dione + H2O <=> 5-Deoxy-D-glucuronate (R08603, EC 3.7.1.22). Catalysed by 3D-(3,5/4)-trihydroxycyclohexane-1,2-dione acylhydrolase (decyclizing): CMM_0778.
* 5-Deoxy-D-glucuronate <=> 2-Deoxy-5-keto-D-gluconic acid (R08503, EC 5.3.1.30). Catalysed by 5-deoxy-glucuronate isomerase: CMM_0777.
* 2-Deoxy-5-keto-D-gluconic acid => 2-Deoxy-5-keto-D-gluconic acid 6-phosphate. 2-Deoxy-5-keto-D-gluconic acid + ATP <=> 2-Deoxy-5-keto-D-gluconic acid 6-phosphate + ADP (R05661, EC 2.7.1.92). Catalysed by 5-dehydro-2-deoxygluconokinase: CMM_0774.
* 3-Oxopropanoate => Acetyl-CoA. 3-Oxopropanoate + CoA + NAD+ <=> Acetyl-CoA + CO2 + NADH + H+ (R00705, EC 1.2.1.18, 1.2.1.27). Catalysed by malonate-semialdehyde dehydrogenase (acetylating) / methylmalonate-semialdehyde dehydrogenase: CMM_0776.
* 3-Oxopropanoate => Acetyl-CoA. 3-Oxopropanoate + CoA + NADP+ <=> Acetyl-CoA + CO2 + NADPH + H+ (R00706, EC 1.2.1.18). Catalysed by malonate-semialdehyde dehydrogenase (acetylating) / methylmalonate-semialdehyde dehydrogenase: CMM_0776.
* Glycerone phosphate => D-Glyceraldehyde 3-phosphate. D-Glyceraldehyde 3-phosphate <=> Glycerone phosphate (R01015, EC 5.3.1.1). Catalysed by triosephosphate isomerase (TIM): tpiB (CMM_0786), tpiA (CMM_1742).
* myo-Inositol 4-phosphate => myo-Inositol. myo-Inositol 4-phosphate + H2O <=> myo-Inositol + Orthophosphate (R01186, EC 3.1.3.25). Catalysed by myo-inositol-1(or 4)-monophosphatase: CMM_1896, suhB.

The pathway described above: Inositol phosphate metabolism - Clavibacter michiganensis subsp. michiganensis
KEGG pathway cmi00562
Class: Metabolism > Carbohydrate metabolism
